Pathway: Amino sugar and nucleotide sugar metabolism - Melitaea cinxia (Glanville fritillary)
KEGG pathway mcix00520
Organism: Melitaea cinxia (Glanville fritillary) (Eukaryotes > Animals > Insects > Lepidoptera)
Derived from the reference map by orthology, which does not show that the pathway is active here.
Class: Metabolism > Glycan biosynthesis and metabolism

## UDP-GlcNAc biosynthesis, eukaryotes, Fru-6P => UDP-GlcNAc (module M00892, complete in this genome)
1) D-Fructose 6-phosphate => D-Glucosamine 6-phosphate. L-Glutamine + D-Fructose 6-phosphate <=> L-Glutamate + D-Glucosamine 6-phosphate (R00768, EC 2.6.1.16). Catalysed by glutamine---fructose-6-phosphate transaminase (isomerizing): 123664071.
2) D-Glucosamine 6-phosphate => N-Acetyl-D-glucosamine 6-phosphate. Acetyl-CoA + D-Glucosamine 6-phosphate <=> CoA + N-Acetyl-D-glucosamine 6-phosphate (R02058, EC 2.3.1.4). Catalysed by glucosamine-phosphate N-acetyltransferase: Gnpnat (123662506).
3) N-Acetyl-D-glucosamine 6-phosphate <=> N-Acetyl-alpha-D-glucosamine 1-phosphate (R08193, EC 5.4.2.3). Catalysed by phosphoacetylglucosamine mutase: nst (123665212).
4) N-Acetyl-alpha-D-glucosamine 1-phosphate => UDP-N-acetyl-alpha-D-glucosamine. UTP + N-Acetyl-alpha-D-glucosamine 1-phosphate <=> Diphosphate + UDP-N-acetyl-alpha-D-glucosamine (R00416, EC 2.7.7.23). Catalysed by UDP-N-acetylglucosamine/UDP-N-acetylgalactosamine diphosphorylase: mmy (123666003).

## UDP-Glc biosynthesis, Glc => UDP-Glc (module M00549, complete in this genome)
1) alpha-D-Glucose => alpha-D-Glucose 6-phosphate. ATP + alpha-D-Glucose <=> ADP + alpha-D-Glucose 6-phosphate (R01786, EC 2.7.1.1). Catalysed by hexokinase: Hex-A (123658480), 123666378.
2) alpha-D-Glucose 6-phosphate <=> D-Glucose 1-phosphate. D-Glucose 1-phosphate <=> alpha-D-Glucose 6-phosphate (R00959, EC 5.4.2.2). Catalysed by phosphoglucomutase: Pgm1 (123660311); phosphoglucomutase / phosphopentomutase: Pgm2a (123655961).
3) D-Glucose 1-phosphate <=> UDP-glucose. UTP + D-Glucose 1-phosphate <=> Diphosphate + UDP-glucose (R00289, EC 2.7.7.9). Catalysed by UTP--glucose-1-phosphate uridylyltransferase: UGP (123664090).

## GDP-Man biosynthesis, Man => GDP-Man (module M01015, complete in this genome)
1) D-Mannose => D-Mannose 6-phosphate. ATP + D-Mannose <=> ADP + D-Mannose 6-phosphate (R01326, EC 2.7.1.1). Catalysed by hexokinase: Hex-A, 123666378.
2) D-Mannose 6-phosphate <=> D-Mannose 1-phosphate (R01818, EC 5.4.2.8). Catalysed by phosphomannomutase: Pmm2 (123656982).
3) D-Mannose 1-phosphate <=> GDP-mannose. GTP + D-Mannose 1-phosphate <=> Diphosphate + GDP-mannose (R00885, EC 2.7.7.13). Catalysed by mannose-1-phosphate guanylyltransferase: Gmppb (123663818), Gmppa (123665622).

## UDP-Gal biosynthesis, Gal => UDP-Gal (module M00554, complete in this genome)
1) alpha-D-Galactose => alpha-D-Galactose 1-phosphate. ATP + alpha-D-Galactose <=> ADP + alpha-D-Galactose 1-phosphate (R01092, EC 2.7.1.6). Catalysed by galactokinase: 123656983.
2) alpha-D-Galactose 1-phosphate <=> UDP-alpha-D-galactose. UDP-glucose + alpha-D-Galactose 1-phosphate <=> D-Glucose 1-phosphate + UDP-alpha-D-galactose (R00955, EC 2.7.7.12). Catalysed by UDPglucose--hexose-1-phosphate uridylyltransferase: Galt (123665965).

## UDP-Xyl/L-Ara biosynthesis, UDP-Glc => UDP-Xyl => UDP-L-Ala (module M00997, partly present)
1) UDP-glucose => UDP-glucuronate. UDP-glucose + H2O + 2 NAD+ <=> UDP-glucuronate + 2 NADH + 2 H+ (R00286, EC 1.1.1.22). Catalysed by UDPglucose 6-dehydrogenase: sgl (123667183).
2) UDP-glucuronate => UDP-D-xylose. UDP-glucuronate <=> UDP-D-xylose + CO2 (R01384, EC 4.1.1.35). Catalysed by UDP-glucuronate decarboxylase: Uxs (123664488).
3) UDP-D-xylose <=> UDP-L-arabinose. Reaction R01473. No gene is listed for this step.

## Further reactions
  N-Acetyl-alpha-D-galactosamine 1-phosphate <=> UDP-N-acetyl-D-galactosamine. UTP + N-Acetyl-alpha-D-galactosamine 1-phosphate <=> Diphosphate + UDP-N-acetyl-D-galactosamine (R10183, EC 2.7.7.83). Catalysed by UDP-N-acetylglucosamine/UDP-N-acetylgalactosamine diphosphorylase: mmy.
  D-Fructose 6-phosphate <=> D-Mannose 6-phosphate. D-Mannose 6-phosphate <=> D-Fructose 6-phosphate (R00772, EC 5.3.1.8). Catalysed by mannose-6-phosphate isomerase: Mpi (123657786).
  UDP-glucose <=> UDP-alpha-D-galactose (R00291, EC 5.1.3.2). Catalysed by UDP-glucose 4-epimerase: 123661587, Gale (123665512).
  D-Glucosamine 6-phosphate => D-Fructose 6-phosphate. D-Glucosamine 6-phosphate + H2O <=> D-Fructose 6-phosphate + Ammonia (R00765, EC 3.5.99.6). Catalysed by glucosamine-6-phosphate deaminase: Oscillin (123662620).
  UDP-N-acetyl-alpha-D-glucosamine => Chitin. UDP-N-acetyl-alpha-D-glucosamine + Chitin <=> UDP + Chitin (R02335, EC 2.4.1.16). Catalysed by chitin synthase: 123669479, kkv (123669482).
  Chitin => N-Acetyl-D-glucosamine. Chitin + H2O <=> N-Acetyl-D-glucosamine + Chitin (R01206, EC 3.2.1.14). Catalysed by chitinase: ChiR1 (123653825), Cht7 (123657045), Chi-h (123663845), Cht5 (123664048), 123664415, 123664541, Cht2 (123667840), 123667861.
  N-Acetyl-D-glucosamine 6-phosphate => D-Glucosamine 6-phosphate. N-Acetyl-D-glucosamine 6-phosphate + H2O <=> D-Glucosamine 6-phosphate + Acetate (R02059, EC 3.5.1.25). Catalysed by N-acetylglucosamine-6-phosphate deacetylase: 123670136.
  D-Glucosamine => D-Glucosamine 6-phosphate. ATP + D-Glucosamine <=> ADP + D-Glucosamine 6-phosphate (R01961, EC 2.7.1.1). Catalysed by hexokinase: Hex-A, 123666378.
  Chitin => Chitobiose. Chitin + H2O <=> Chitobiose + Chitin (R02334, EC 3.2.1.14). Catalysed by chitinase: ChiR1, Cht7, Chi-h, Cht5, 123664415, 123664541, Cht2, 123667861.
  Chitobiose => N-Acetyl-D-glucosamine. Chitobiose + H2O <=> 2 N-Acetyl-D-glucosamine (R00022, EC 3.2.1.52). Catalysed by hexosaminidase: Hexo1 (123655906), Hexo2 (123659517), 123661357, 123661794.
  alpha-D-Glucose 6-phosphate <=> beta-D-Fructose 6-phosphate (R02740, EC 5.3.1.9). Catalysed by glucose-6-phosphate isomerase: Pgi (123665606).
  alpha-D-Glucose 6-phosphate <=> D-Fructose 6-phosphate (R13199, EC 5.3.1.9). Catalysed by glucose-6-phosphate isomerase: Pgi.
  D-Fructose => D-Fructose 6-phosphate. ATP + D-Fructose <=> ADP + D-Fructose 6-phosphate (R00760, EC 2.7.1.1). Catalysed by hexokinase: Hex-A, 123666378.
  N-Acetyl-D-galactosamine => N-Acetyl-alpha-D-galactosamine 1-phosphate. N-Acetyl-D-galactosamine + ATP <=> N-Acetyl-alpha-D-galactosamine 1-phosphate + ADP (R08967, EC 2.7.1.157). Catalysed by N-acetylgalactosamine kinase: Galk (123666703).

## Modules complete in this genome
  UDP-Glc biosynthesis, Glc => UDP-Glc (M00549)
  UDP-Gal biosynthesis, Gal => UDP-Gal (M00554)
  UDP-GlcNAc biosynthesis, eukaryotes, Fru-6P => UDP-GlcNAc (M00892)
  GDP-Man biosynthesis, Man => GDP-Man (M01015)
  GDP-Man biosynthesis, Fru-6P => GDP-Man (M01000)
